Hopanoid biosynthesis in Trinickia symbiotica

Class: Secondary metabolite biosynthesis. Proteins placed by automatic annotation (unreviewed entries).

Other members. Genes: shc (C0Z20_20280, A0A2N7X0B8)
